Isopentenyl diphosphate biosynthesis via DXP pathway in Planomicrobium soli

Class: Isoprenoid biosynthesis. Proteins placed by automatic annotation (unreviewed entries).

Sub-pathway: isopentenyl diphosphate from 1-deoxy-D-xylulose 5-phosphate
Step 1 of 6: 1-deoxy-D-xylulose-5-phosphate reductoisomerase (EC 1.1.1.267). Genes: dxr (B0H99_101348, A0A2P8H7D4)
  2-C-methyl-D-erythritol 4-phosphate + NADP(+) = 1-deoxy-D-xylulose 5-phosphate + NADPH + H(+) [RHEA:13717]
Step 2 of 6: 2-C-methyl-D-erythritol 4-phosphate cytidylyltransferase (EC 2.7.7.60). Genes: ispD (B0H99_11473, A0A2P8G6R4)
  2-C-methyl-D-erythritol 4-phosphate + CTP + H(+) = 4-CDP-2-C-methyl-D-erythritol + diphosphate [RHEA:13429]
Step 3 of 6: 4-(cytidine 5'-diphospho)-2-C-methyl-D-erythritol kinase (EC 2.7.1.148). Genes: ispE (B0H99_11821, A0A2P8FZG9)
  4-CDP-2-C-methyl-D-erythritol + ATP = 4-CDP-2-C-methyl-D-erythritol 2-phosphate + ADP + H(+) [RHEA:18437]
Step 4 of 6: 2-C-methyl-D-erythritol 2,4-cyclodiphosphate synthase (EC 4.6.1.12). Genes: ispF (B0H99_11472, A0A2P8G6V2)
  4-CDP-2-C-methyl-D-erythritol 2-phosphate = 2-C-methyl-D-erythritol 2,4-cyclic diphosphate + CMP [RHEA:23864]
Step 5 of 6: (E)-4-hydroxy-3-methylbut-2-enyl-diphosphate synthase (flavodoxin) (EC 1.17.7.3). Genes: ispG (B0H99_103324, A0A2P8H4P4)
  (2E)-4-hydroxy-3-methylbut-2-enyl diphosphate + oxidized [flavodoxin] + H2O + 2 H(+) = 2-C-methyl-D-erythritol 2,4-cyclic diphosphate + reduced [flavodoxin] [RHEA:43604]
Step 6 of 6: 4-hydroxy-3-methylbut-2-enyl diphosphate reductase (EC 1.17.7.4). Genes: ispH (B0H99_103331, A0A2P8H4P2)
  dimethylallyl diphosphate + 2 oxidized [2Fe-2S]-[ferredoxin] + H2O = (2E)-4-hydroxy-3-methylbut-2-enyl diphosphate + 2 reduced [2Fe-2S]-[ferredoxin] + 2 H(+) [RHEA:24825]
  isopentenyl diphosphate + 2 oxidized [2Fe-2S]-[ferredoxin] + H2O = (2E)-4-hydroxy-3-methylbut-2-enyl diphosphate + 2 reduced [2Fe-2S]-[ferredoxin] + 2 H(+) [RHEA:24488]
